Organism: Panicum hallii
Source: MapMan bin assignment (PLAZA 5.0)

Genes assigned to this bin (1):
- Pahal.5G261900

MapMan bin: Photosynthesis > photophosphorylation > photosystem II > assembly > HCF244-OHP assembly factor complex > component OHP2
Identifier: 1.1.1.3.7.3
Parent bin: Photosynthesis > photophosphorylation > photosystem II > assembly > HCF244-OHP assembly factor complex
